Organism: Durio zibethinus
Source: MapMan bin assignment (PLAZA 5.0)

Subgroup 1 (2):
Duzib133G0791, Duzib138G0401

MapMan bin: Protein homeostasis > ubiquitin-proteasome system > ubiquitin-fold protein conjugation > URM conjugation
Identifier: 19.2.2.7
Parent bin: Protein homeostasis > ubiquitin-proteasome system > ubiquitin-fold protein conjugation
Child terms with annotated genes: Protein homeostasis > ubiquitin-proteasome system > ubiquitin-fold protein conjugation > URM conjugation > ubiquitin-fold protein (URM1) (2)
